Organism: Paranoxybacillus vitaminiphilus. Proteins placed by automatic annotation (unreviewed entries).

Sub-pathway: L-ornithine and urea from L-arginine
Step 1 of 1: arginase (EC 3.5.3.1). Genes: B0I26_1194 (A0A327Y4F2)
  L-arginine + H2O = urea + L-ornithine [RHEA:20569]

Pathway: urea cycle (nitrogen metabolism) in Paranoxybacillus vitaminiphilus.
